EMBL GEMs Vibrio pacinii DSM 19139: NAD Metabolism
Organism: Vibrio pacinii DSM 19139
5 reactions and 2 genes.
The model file names no subsystems; reactions are grouped by the subsystem or pathway that their identifiers have in BiGG, VMH, KEGG or MetaCyc, so a group may be only a fragment of its pathway.

1. Nicotinate-mononucleotide adenylyltransferase, EC 6.3.5.1
   ATP + Deamino-NAD+ + L-Glutamine + H2O => AMP + L-Glutamate + H+ + NAD+ + Diphosphate  (cytosol)
   Genes: WP_038177384.1

2. Nicotinamide ribonucleotide phosphohydrolase, EC 3.1.3.5
   H2O + NMN => Phosphate + N Ribosylnicotinamide C11H15N2O5  (cytosol)
   Genes: WP_038177167.1

3. Purine nucleoside phosphorylase, EC 2.4.2.1
   Phosphate + N Ribosylnicotinamide C11H15N2O5 <=> H+ + Nicotinamide + Alpha-D-Ribose 1-phosphate  (cytosol)

4. Nucleotide phosphatase, EC 2.4.2.1
   H+ + Nicotinate + Alpha-D-Ribose 1-phosphate => Phosphate + Nicotinate D-ribonucleoside  (cytosol)

5. Nicotinate D-ribonucleotide synthase (ATP), EC 2.7.1.173
   ATP + Nicotinate D-ribonucleoside => ADP + H+ + Nicotinate D-ribonucleotide  (cytosol)
   Genes: WP_038177167.1

Genes: WP_038177384.1, WP_038177167.1